A KEGG organism pathway
Organism: Daphnia carinata (Eukaryotes > Animals > other Arthropods > Crustaceans)
Genes are placed on KEGG's reference pathway by orthology. The organism may not use every step.
Only part of this genome's gene assignments is listed here.

## Interactions and regulation (reference wiring, genes placed by orthology)
* Key: -> activation, -| inhibition, => induced expression, =| repressed expression, --- binding, -+- dissociation, ..> indirect effect, -/- lost interaction, ... state change.
* 130696504 [WDR48] -| Fancl

## Genes
* spn-A (130689773): DNA repair protein RAD51 [K04482]
* 130701387: serine/threonine-protein kinase ATR [K06640; EC 2.7.11.1]
* mus81 (130685595): crossover junction endonuclease MUS81 [K08991; EC 3.1.22.-]
* Fancl (130690133): E3 ubiquitin-protein ligase FANCL [K10606; EC 2.3.2.27]
* 130696504: WD repeat-containing protein 48 [K15361]

The pathway described above: Fanconi anemia pathway - Daphnia carinata
KEGG pathway dcar03460
Class: Genetic Information Processing > Replication and repair
